Campylobacter jejuni CJ677CC052
===============================

Carbohydrate-active enzymes of this genome, by CAZy family (locus or protein name [GenBank protein]).
Taxonomy ID: 197
Lineage: cellular organisms; Bacteria; Pseudomonadati; Campylobacterota; Epsilonproteobacteria; Campylobacterales; Campylobacteraceae; Campylobacter
Glycoside Hydrolases (GH) in 3 proteins; GlycosylTransferases (GT) in 24 proteins; Carbohydrate Esterases (CE) in 1 proteins; Carbohydrate-Binding Modules (CBM) in 2 proteins

GH23
  RC11_03490 [ALW23098.1]
GH23+CBM50
  RC11_02810 [ALW22054.1]
GHnc
  RC11_06800 [ALW22773.1]
GT2
  RC11_06380 [ALW22694.1]
  RC11_04955 [ALW22438.1]
  RC11_05025 [ALW22450.1]
  RC11_04990 [ALW22443.1]
  RC11_04920 [ALW22431.1]
GT2+CBM47
  RC11_06360 [ALW22693.1]
GT4
  RC11_04915 [ALW22430.1]
  RC11_04925 [ALW22432.1]
  RC11_04905 [ALW22428.1]
GT9
  RC11_05030 [ALW22451.1]
  RC11_04945 [ALW22436.1]
GT19
  RC11_01170 [ALW21745.1]
GT25
  RC11_05010 [ALW22447.1]
GT28
  RC11_04490 [ALW22348.1]
GT30
  RC11_02990 [ALW22086.1]
GT51
  RC11_02190 [ALW21935.1]
GT66
  RC11_04910 [ALW22429.1]
GT82
  RC11_05005 [ALW22446.1]
GT107+GT107
  RC11_06215 [ALW22674.1]
GT119
  RC11_05695 [ALW22579.1]
  RC11_04485 [ALW22347.1]
GTnc
  RC11_05015 [ALW22448.1]
  RC11_06385 [ALW22695.1]
  RC11_05805 [ALW22598.1]
CE11
  RC11_00570 [ALW21643.1]